# Aminobenzoate degradation - Hymenobacter canadensis
KEGG pathway hcw00627
Organism: Hymenobacter canadensis (Prokaryotes > Bacteria > Bacteroidota > Hymenobacter)
Derived from the reference map by orthology, which does not show that the pathway is active here.
Class: Metabolism > Xenobiotics biodegradation and metabolism

Reactions
- Benzoyl phosphate => Benzoate. Benzoyl phosphate + H2O <=> Benzoate + Orthophosphate (R01421, EC 3.6.1.7). Catalysed by acylphosphatase: O3303_18940.
- Benzamide => Benzoate. Benzamide + H2O <=> Benzoate + Ammonia (R05590, EC 3.5.1.4). Catalysed by amidase: O3303_08825.
